One subsystem of 1071947.4 (emmamglass/ProbioticsAndWomensHealth), a genome-scale metabolic model of Pasteurella oralis: 3 reactions and 3 genes.
The model file names no subsystems; reactions are grouped by the subsystem or pathway that their identifiers have in BiGG, VMH, KEGG or MetaCyc, so a group may be only a fragment of its pathway.
Gene identifiers with a prefix, such as dex:HWD60_13890, appear to be sequence matches in KEGG and can belong to other species.

reaction | equation | compartment | EC | gene rule | PMID
Probable Enoyl-Coa Hydratase/Isomerase | Crotonyl-CoA + H2O <-> (S)-3-Hydroxybutyryl-CoA | cytosol | 4.2.1.-, 4.2.1.17, 4.2.1.55 | dex:HWD60_13890 | -
primary_alcohol:NAD+ oxidoreductase | 1-Alcohol + NAD <-> NADH + H+ + RCHO | cytosol | 1.1.1.1, 1.1.1.71 | pmu:PM1453 | -
Acetyl-Coa C-Acyltransferase, Putative / 3-Ketoacyl-Coa Thiolase, Putative | 2 Acetyl-CoA <-> CoA + Acetoacetyl-CoA | cytosol | 2.3.1.9 | pdag:4362423_01899 | -

Subsystem: Fatty Acid Degradation